Streptococcus pneumoniae KK0981
===============================

Carbohydrate-active enzymes of this genome, by CAZy family (locus or protein name [GenBank protein]).
Taxonomy ID: 1313
Lineage: cellular organisms; Bacteria; Bacillati; Bacillota; Bacilli; Lactobacillales; Streptococcaceae; Streptococcus
Glycoside Hydrolases (GH) in 42 proteins; GlycosylTransferases (GT) in 36 proteins; Polysaccharide Lyases (PL) in 2 proteins; Carbohydrate Esterases (CE) in 3 proteins; Carbohydrate-Binding Modules (CBM) in 18 proteins

GH1 (7): KK0981_23310 [BAW83827.1]; KK0981_24830 [BAW83979.1]; KK0981_23000 [BAW83796.1]; KK0981_25730 [BAW84069.1]; KK0981_40290 [BAW85480.1]; KK0981_31910 [BAW84683.1]; KK0981_27080 (fragment) [BAW84204.1]
GH2+CBM71+CBM71 (1): KK0981_26350 [BAW84131.1]
GH13 (4): KK0981_38500 (TreC) [BAW85338.1]; KK0981_33540 [BAW84844.1]; KK0981_23670 (DexB) [BAW83863.1]; KK0981_38620 [BAW85350.1]
GH20 (1): KK0981_41620 [BAW85597.1]
GH20+GH20 (1): KK0981_21020 [BAW83598.1]
GH23 (2): KK0981_29870 [BAW84479.1]; KK0981_31200 [BAW84612.1]
GH25 (2): KK0981_35410 [BAW85031.1]; KK0981_29510 [BAW84444.1]
GH29 (1): KK0981_41670 (Fuca1) [BAW85602.1]
GH31 (1): KK0981_23390 [BAW83835.1]
GH32 (2): KK0981_36830 [BAW85172.1]; KK0981_37630 [BAW85251.1]
GH35 (1): KK0981_21050 [BAW83601.1]
GH36 (1): KK0981_38660 [BAW85354.1]
GH38 (1): KK0981_41640 [BAW85599.1]
GH73 (1): KK0981_29300 [BAW84423.1]
GH77 (1): KK0981_41320 (MalQ) [BAW85567.1]
GH85+CBM32 (1): KK0981_25010 [BAW83997.1]
GH88 (1): KK0981_23490 [BAW83845.1]
GH92 (1): KK0981_41660 [BAW85601.1]
GH95 (2): KK0981_36170 [BAW85106.1]; KK0981_41790 [BAW85614.1]
GH98+CBM47+CBM47 (1): KK0981_41780 [BAW85613.1]
GH101+CBM32 (1): KK0981_23830 [BAW83879.1]
GH125 (1): KK0981_41650 [BAW85600.1]
GH185 (1): KK0981_24810 [BAW83977.1]
GT2 (12): KK0981_21220 (fragment) [BAW83618.1]; KK0981_37240 [BAW85213.1]; KK0981_21400 [BAW83636.1]; KK0981_21880 [BAW83684.1]; KK0981_33370 [BAW84827.1]; KK0981_37300 (fragment) [BAW85219.1]; KK0981_21210 (fragment) [BAW83617.1]; KK0981_37270 [BAW85216.1]; KK0981_23790 (Cap3B) [BAW83875.1]; KK0981_35730 [BAW85062.1]; KK0981_37310 (fragment) [BAW85220.1]; KK0981_21200 (fragment) [BAW83616.1]
GT4 (5): KK0981_37180 [BAW85207.1]; KK0981_30200 [BAW84512.1]; KK0981_30190 [BAW84511.1]; KK0981_33380 [BAW84828.1]; KK0981_21870 (fragment) [BAW83683.1]
GT5 (1): KK0981_30690 [BAW84561.1]
GT8 (7): KK0981_37250 [BAW85214.1]; KK0981_24480 (fragment) [BAW83944.1]; KK0981_37320 [BAW85221.1]; KK0981_37260 [BAW85215.1]; KK0981_37330 (fragment) [BAW85222.1]; KK0981_37170 (GtfB) [BAW85206.1]; KK0981_37340 [BAW85223.1]
GT8+GT101 (1): KK0981_37280 [BAW85217.1]
GT28 (1): KK0981_26730 [BAW84169.1]
GT35 (1): KK0981_41310 [BAW85566.1]
GT51 (3): KK0981_40200 (Pbp2A) [BAW85471.1]; KK0981_23840 (Pbp1A) [BAW83880.1]; KK0981_41250 (Pbp1B) [BAW85560.1]
GT113 (1): KK0981_37290 [BAW85218.1]
GT119 (2): KK0981_30110 [BAW84503.1]; KK0981_27720 [BAW84268.1]
GT121 (1): KK0981_38610 [BAW85349.1]
PL12 (1): KK0981_23540 [BAW83850.1]
CE4 (1): KK0981_34490 (PgdA) [BAW84939.1]
CE7 (1): KK0981_36550 [BAW85144.1]
CE9 (1): KK0981_40630 (NagA) [BAW85514.1]
CBM34+GH13 (1): KK0981_30060 (fragment) [BAW84498.1]
CBM40+GH33 (1): neuraminidase [BAW85142.1]
CBM40+GH33+GH33 (1): KK0981_36480 [BAW85137.1]
CBM41+CBM41+CBM48+GH13 (1): KK0981_23030 (PulA) [BAW83799.1]
CBM41+CBM48+GH13 (1): KK0981_30640 (PulA) [BAW84556.1]
CBM47 (2): KK0981_27990 (fragment) [BAW84295.1]; KK0981_27980 (fragment) [BAW84294.1]
CBM48+GH13 (1): KK0981_30660 (GlgB) [BAW84558.1]
CBM50 (2): KK0981_21460 [BAW83642.1]; KK0981_40700 [BAW85521.1]
CBM70 (1): KK0981_23410 (HyL) (fragment) [BAW83837.1]
CBM70+PL8 (1): KK0981_23420 (fragment) [BAW83838.1]